A KEGG organism pathway
Organism: Poseidonibacter lekithochrous (Prokaryotes > Bacteria > Campylobacterota > Poseidonibacter)
Projected from a reference pathway through KEGG orthologs, so not all of it need apply to this organism.

## Reactions
- Trinitrotoluene => 4-Hydroxylamino-2,6-dinitrotoluene. Trinitrotoluene + 2 NADPH + 2 H+ <=> 4-Hydroxylamino-2,6-dinitrotoluene + 2 NADP+ + H2O (R08014, EC 1.-.-.-). Catalysed by N-ethylmaleimide reductase: ALEK_2378.
- 2,4-Diamino-6-nitrotoluene <=> 2,4-Diamino-6-hydroxylaminotoluene (R08034, EC 1.12.99.6, 1.2.7.1). Catalysed by pyruvate ferredoxin oxidoreductase alpha subunit: porA (ALEK_0218); pyruvate ferredoxin oxidoreductase beta subunit: porB (ALEK_0217); pyruvate ferredoxin oxidoreductase delta subunit: porD (ALEK_0219); pyruvate ferredoxin oxidoreductase gamma subunit: porG (ALEK_0220); uptake hydrogenase small subunit: ALEK_1483.
- Trinitrotoluene => 4-Hydroxylamino-2,6-dinitrotoluene. Trinitrotoluene + 2 NADH + 2 H+ <=> 4-Hydroxylamino-2,6-dinitrotoluene + 2 NAD+ + H2O (R08017, EC 1.-.-.-). Catalysed by N-ethylmaleimide reductase: ALEK_2378.
- Trinitrotoluene => 2-Hydroxylamino-4,6-dinitrotoluene. Trinitrotoluene + 2 NADH + 2 H+ <=> 2-Hydroxylamino-4,6-dinitrotoluene + 2 NAD+ + H2O (R08042, EC 1.-.-.-). Catalysed by N-ethylmaleimide reductase: ALEK_2378.

## Compounds on the reference map, across all species
4-Cresol; (S)-Methylmalonate semialdehyde; 2,4-Dinitrotoluene; 2,4-Diaminotoluene; Trinitrotoluene; 4-Hydroxylamino-2,6-dinitrotoluene; 2-Hydroxylamino-4,6-dinitrotoluene; 4-Amino-2,6-dinitrotoluene; 2-Amino-4,6-dinitrotoluene; 2,4-Diamino-6-nitrotoluene; 2,6-Diamino-4-nitrotoluene; 2-Amino-4-nitrotoluene; 2,4-Diamino-6-hydroxylaminotoluene; 2,4,6-Triaminotoluene; 2,4,6-Trihydroxytoluene; 2,4-Dihydroxylamino-6-nitrotoluene; 4-Amino-2-hydroxylamino-6-nitrotoluene; 4,4',6,6'-Tetranitro-2,2'-azoxytoluene; 2,4',6,6'-Tetranitro-2',4-azoxytoluene; 2,2',6,6'-Tetranitro-4,4'-azoxytoluene; 2-Amino-5-hydroxyl-4-hydroxylamino-6-nitrotoluene; 4-Acetamido-2-amino-6-nitrotoluene; 4-Methyl-5-nitrocatechol; 2-Hydroxy-5-methylquinone; 2,4,5-Trihydroxytoluene; cis,cis-2,4-Dihydroxy-5-methyl-6-oxo-2,4-hexadienoate; 4-Amino-2-nitrotoluene

The pathway described above: Nitrotoluene degradation - Poseidonibacter lekithochrous
KEGG pathway alk00633
Class: Metabolism > Xenobiotics biodegradation and metabolism

## Related pathways
- Valine, leucine and isoleucine degradation; Toluene degradation
